# Enterobacter sp. DTU_2021_1002640_1_SI_PRY_ASU_LCPMC_013

Carbohydrate-active enzymes of this genome, by CAZy family (locus or protein name [GenBank protein]).
Taxonomy ID: 3077940
Lineage: cellular organisms; Bacteria; Pseudomonadati; Pseudomonadota; Gammaproteobacteria; Enterobacterales; Enterobacteriaceae; Enterobacter; unclassified Enterobacter
Glycoside Hydrolases (GH) in 75 proteins; GlycosylTransferases (GT) in 48 proteins; Polysaccharide Lyases (PL) in 2 proteins; Carbohydrate Esterases (CE) in 7 proteins; Auxiliary Activitys (AA) in 1 proteins; Carbohydrate-Binding Modules (CBM) in 14 proteins

GH1
  RS584_06945 [WNV01833.1]
  RS584_19055 (BglA) [WNU99759.1]
  RS584_18260 [WNU99610.1]
  RS584_16875 [WNU99355.1]
  RS584_18780 [WNU99708.1]
GH2
  RS584_05135 [WNV01501.1]
  RS584_16715 (EbgA) [WNU99326.1]
GH3
  RS584_09010 [WNV02221.1]
  RS584_08350 (NagZ) [WNV02099.1]
  RS584_14390 (BglX) [WNU98909.1]
GH4
  RS584_00100 [WNV00569.1]
  RS584_17070 [WNU99393.1]
  RS584_08810 [WNV02184.1]
  RS584_04920 [WNV01459.1]
  RS584_22840 [WNV00452.1]
GH5
  RS584_02810 [WNV01064.1]
GH8
  RS584_22100 (BcsZ) [WNV02867.1]
GH13
  RS584_22260 [WNV00350.1]
  RS584_13340 (AmyA) [WNU98716.1]
  RS584_11350 [WNV02656.1]
  RS584_02540 (TreC) [WNV01014.1]
  RS584_18925 [WNU99737.1]
  RS584_10690 (TreY) [WNV02533.1]
GH18
  RS584_08620 [WNV02148.1]
GH19+CBM73
  RS584_07320 [WNV01906.1]
GH20
  RS584_02560 [WNV01017.1]
GH23
  RS584_19420 (MltC) [WNV02846.1]
  RS584_03230 (SltY) [WNV01140.1]
  RS584_07315 (IagB) [WNV01905.1]
  RS584_12160 (EmtA) [WNU98499.1]
  RS584_17205 (MltF) [WNU99419.1]
GH23+CBM50+CBM50
  RS584_04290 (MltD) [WNV01339.1]
GH24
  RS584_12600 [WNU98583.1]
  RS584_22035 (fragment) [WNV00315.1]
GH28
  RS584_15490 (fragment) [WNU99103.1]
  RS584_10625 [WNV02521.1]
GH31
  RS584_00515 (YicI) [WNV00645.1]
  RS584_08565 [WNV02139.1]
  RS584_23015 [WNV00486.1]
  RS584_06970 [WNV01838.1]
GH32
  RS584_10755 [WNV02544.1]
GH33
  RS584_15220 [WNU99057.1]
GH36
  RS584_22860 [WNV00456.1]
  RS584_20290 [WNU99989.1]
GH37
  RS584_12145 [WNU98496.1]
  RS584_22020 [WNV00312.1]
GH38
  RS584_06445 (MngB) [WNV01744.1]
  RS584_02520 [WNV01010.1]
GH43
  RS584_03765 [WNV01243.1]
GH43+CBM91
  RS584_02640 [WNV01031.1]
GH63
  RS584_16735 (YgjK) [WNU99330.1]
GH65
  RS584_11315 [WNV02649.1]
GH73
  RS584_08215 (FlgJ) [WNV02074.1]
  RS584_17665 (FlgJ) [WNU99498.1]
  RS584_22255 [WNV00349.1]
GH77
  RS584_21550 (MalQ) [WNV00223.1]
GH88
  RS584_19720 [WNU99881.1]
  RS584_15610 [WNU99123.1]
GH102
  RS584_18650 (MltA) [WNU99685.1]
GH103
  RS584_18180 (MltB) [WNU99594.1]
GH105
  RS584_12960 [WNV02802.1]
GH127
  RS584_22330 [WNV00364.1]
GH154
  RS584_19730 [WNU99883.1]
  RS584_15620 [WNU99125.1]
GH186
  RS584_10370 [WNV02472.1]
  RS584_08060 (MdoG) [WNV02044.1]
GHnc
  RS584_18485 [WNU99653.1]
  RS584_14880 [WNV02820.1]
  RS584_08300 (YceG) [WNV02091.1]
GT1
  RS584_13865 (PssD) [WNU98807.1]
  RS584_13860 (PssE) [WNU98806.1]
  RS584_06925 (IroB) [WNV01830.1]
GT2
  RS584_21940 (ArnC) [WNV02865.1]
  RS584_00700 [WNV00681.1]
  RS584_13950 (WcaE) [WNU98823.1]
  RS584_00660 [WNV00673.1]
  RS584_15850 [WNU99169.1]
  RS584_21865 [WNV00285.1]
  RS584_19580 (PgaC) [WNU99853.1]
  RS584_22110 (BcsA) [WNV00329.1]
  RS584_00745 [WNV00689.1]
  RS584_00670 [WNV00675.1]
  RS584_13970 (WcaA) [WNU98827.1]
  RS584_08065 (MdoH) [WNV02045.1]
  RS584_12435 [WNU98551.1]
  RS584_15325 (ArnC) [WNU99077.1]
GT4
  RS584_00675 [WNV00676.1]
  RS584_00680 [WNV00677.1]
  RS584_13875 [WNU98809.1]
  RS584_13895 (WcaL) [WNU98813.1]
  RS584_13925 (WcaI) [WNU98819.1]
  RS584_00740 [WNV00688.1]
GT5
  RS584_21590 (GlgA) [WNV02862.1]
GT9
  RS584_00710 (RfaC) [WNV00683.1]
  RS584_00715 (RfaF) [WNV00684.1]
  RS584_00685 (RfaQ) [WNV00678.1]
GT17
  RS584_09840 [WNV02376.1]
GT19
  RS584_04140 (LpxB) [WNV01315.1]
GT20
  RS584_13090 (OtsA) [WNU98676.1]
GT26
  RS584_00865 (WecG) [WNV00710.1]
GT28
  RS584_03665 (MurG) [WNV01224.1]
GT30
  RS584_00665 (WaaA) [WNV00674.1]
GT35
  RS584_21555 (MalP) [WNV00224.1]
  RS584_21585 (GlgP) [WNV00230.1]
GT51
  RS584_03965 (MrcB) [WNV01280.1]
  RS584_17055 (PbpC) [WNU99390.1]
  RS584_20615 (MtgA) [WNV00050.1]
  RS584_21460 (MrcA) [WNV00206.1]
GT56
  RS584_00855 [WNV00708.1]
GT83
  RS584_15310 (ArnT) [WNU99074.1]
  RS584_21925 (ArnT) [WNV00295.1]
GT119
  RS584_03660 (FtsW) [WNV01223.1]
  RS584_06085 (MrdB) [WNV01685.1]
GT120
  RS584_00860 (WzyE) [WNV00709.1]
GT121
  RS584_00695 [WNV00680.1]
GTnc
  RS584_13960 (WcaC) [WNU98825.1]
  RS584_15120 [WNU99037.1]
PL22
  RS584_18855 [WNU99723.1]
PL42
  RS584_15595 [WNU99120.1]
CE4+GH153
  RS584_19575 (PgaB) [WNU99852.1]
CE8
  RS584_06620 [WNV01772.1]
CE9
  RS584_06235 (NagA) [WNV01707.1]
  RS584_20265 (NagA) [WNU99984.1]
CE11
  RS584_03695 (LpxC) [WNV01230.1]
CE15
  RS584_15585 [WNU99118.1]
CEnc
  RS584_08815 (ChbG) [WNV02185.1]
AA10+CBM73
  RS584_02565 (GbpA) [WNV01018.1]
CBM5
  RS584_19940 [WNU99923.1]
CBM34+GH13
  RS584_04770 (MalZ) [WNV01430.1]
CBM48+GH13
  RS584_21600 (GlgX) [WNV00232.1]
  RS584_10685 (GlgX) [WNV02532.1]
  RS584_10695 (TreZ) [WNV02534.1]
CBM50
  RS584_12870 (MepM) [WNU98633.1]
  RS584_18395 (NlpD) [WNV02838.1]
  RS584_18990 (ActS) [WNU99747.1]
  RS584_19715 (LysM) [WNU99880.1]
CBMnc+GH13
  RS584_21605 (GlgB) [WNV00233.1]